Organism: Propionivibrio dicarboxylicus. Proteins placed by automatic annotation (unreviewed entries).

Sub-pathway: L-threonine from L-aspartate
Step 1 of 5: aspartate kinase (EC 2.7.2.4). Genes: SAMN05660652_02087 (A0A1G8EB66)
  L-aspartate + ATP = 4-phospho-L-aspartate + ADP [RHEA:23776]
Step 2 of 5: aspartate-semialdehyde dehydrogenase (EC 1.2.1.11). Genes: asd (SAMN05660652_02054, A0A1G8E7J8)
  L-aspartate 4-semialdehyde + phosphate + NADP(+) = 4-phospho-L-aspartate + NADPH + H(+) [RHEA:24284]
Step 5 of 5: threonine synthase (EC 4.2.3.1). Genes: SAMN05660652_00744 (A0A1G7XNP0)
  O-phospho-L-homoserine + H2O = L-threonine + phosphate [RHEA:10840]

Not placed at a step:
Other members. Genes: SAMN05660652_00747 (A0A1G7XNQ5)

Pathway: L-threonine biosynthesis (amino-acid biosynthesis) in Propionivibrio dicarboxylicus.
